Carbohydrate metabolism > starch metabolism > biosynthesis > starch branching enzyme
Acer truncatum, MapMan bin assignment (PLAZA 5.0)

Identifier: 3.2.2.5
Parent bin: Carbohydrate metabolism > starch metabolism > biosynthesis

Genes assigned to this bin (2):
- Atru.chr13.139
- Atru.chr8.1612
